Clusters of the STRING functional association network
Organism: Avibacterium paragallinarum
Each line gives the genes, then the name.

KKA98272.1, KKA98273.1, KKA98274.1, KKA98275.1, KKA98276.1 -> Uncharacterized
rnhB, queH, ispB_2, yhbE, obgE -> Mixed, incl. Polyprenyl synthetase, and RNA-DNA hybrid ribonuclease activity
alaS, recQ_1, mfd, KKA99974.1, mutS, KKA99993.1, recA, recX, rapA, dnaG, dnaN, TopB, ssb_2, uvrA, KKA99544.1, holA, apaH, dnaQ, rnhA, lexA, recN, RecJ, mutL, topA_1, recR, ybaB, topB, uvrD, uvrB, KKA99027.1, dinB, asnS, dinG, xthA, uvrC, ruvB, ruvA, ruvC, KKA99277.1, KKA99285.1, dnaB, dnaX, holC, dnaE, DnaB, Ssb-2, priA, KKA98390.1, holD, polA -> DNA replication, and DNA repair
recQ_1, mfd, recA, recX, dnaG, dnaN, TopB, ssb_2, uvrA, holA, dnaQ, rnhA, lexA, recN, RecJ, topA_1, recR, ybaB, topB, uvrD, uvrB, dinB, uvrC, ruvB, ruvA, ruvC, KKA99277.1, KKA99285.1, dnaB, dnaX, holC, dnaE, DnaB, Ssb-2, priA, KKA98390.1, holD -> Mixed, incl. Homologous recombination, and Nucleotide-excision repair
recQ_1, dnaG, dnaN, TopB, ssb_2, holA, dnaQ, rnhA, RecJ, topA_1, dnaB, dnaX, holC, dnaE, DnaB, Ssb-2, priA, KKA98390.1, holD -> DNA replication, and Topoisomerase DNA binding C4 zinc finger
recQ_1, dnaG, TopB, ssb_2, rnhA, RecJ, topA_1, dnaB, DnaB, Ssb-2, priA -> Mixed, incl. Primosome, and Topoisomerase DNA binding C4 zinc finger
recQ_1, TopB, ssb_2, rnhA, topA_1 -> Topoisomerase DNA binding C4 zinc finger, and HRDC domain
dnaN, holA, dnaX, dnaE, KKA98390.1 -> DNA polymerase complex
mfd, recA, recX, uvrA, lexA, recN, uvrD, uvrB, dinB, uvrC, ruvB, ruvA, ruvC, KKA99277.1, KKA99285.1 -> SOS response, and Nucleotide excision repair
mfd, uvrA, recN, uvrD, uvrB, uvrC -> Nucleotide-excision repair, and RecF/RecN/SMC, N-terminal
recA, recX, lexA, dinB, KKA99285.1 -> Peptidase S24-like, and Damaged DNA binding
alaS, KKA99974.1, mutS, KKA99993.1, rapA, KKA99544.1, apaH, mutL, KKA99027.1, asnS, dinG, xthA, polA -> Mixed, incl. Base excision repair, and Mismatched DNA binding
KKA99974.1, mutS, rapA, mutL, asnS, dinG, polA -> Mixed, incl. Mismatched DNA binding, and 3-5 exonuclease
rsmG, gidA, gyrB, rnpA, dnaA, recF, trmE, parC, NirK, KKA98928.1, parE, gyrA -> Mixed, incl. DNA topoisomerase, type IIA-like domain superfamily, and Copper
rsmG, gidA, rnpA, dnaA, recF, trmE -> Mixed, incl. RecF/RecN/SMC, N-terminal, and rRNA (guanine-N7)-methylation
gyrB, parC, NirK, KKA98928.1, parE, gyrA -> DNA topoisomerase, type IIA-like domain superfamily, and Copper
ppx, recO, rlmD, relA, rsmD, nudJ, KKA99838.1, cmk, RluB, rlmL, der, typA -> Mixed, incl. rRNA modification, and 50S ribosome-binding GTPase
rsmD, cmk, RluB, rlmL, der, typA -> rRNA (guanine-N2-)-methyltransferase activity, and 50S ribosome-binding GTPase
yibN, KKB00276.1, rimO, KKA99976.1, KKA99981.1, gloA, KKA98934.1, gloB, thiI, truA, fadD, hchA, KKA98656.1, glpE, KKA98433.1 -> Mixed, incl. Rhodanese-like domain, and Thiolester hydrolase activity
rimO, KKA99976.1, gloA, KKA98934.1, gloB, thiI, truA, hchA -> Mixed, incl. Thiolester hydrolase activity, and Ketone catabolic process
yibN, KKB00276.1, KKA99981.1, fadD, KKA98656.1, glpE, KKA98433.1 -> Mixed, incl. Long-chain fatty acid metabolic process, and Rhodanese-like domain
csrA, hupA, ihfB, ihfA, CspD -> Histone-like DNA-binding protein, and Positive regulation of translation
KKA99693.1, hflB, hflC, hflK, psf-1, KKA98400.1 -> Prohibitin homologues, and Family of unknown function (DUF5339)
KKB00442.1, KKB00233.1, KKB00234.1, murB, ftsE, ftsX, mreB, MreC, mreD, MepM, mnmC, KKA98879.1, mtgA, slt, alr, rhlB, rsfS, rlmH, mrdA, mrdB, dacA, mraZ, rsmH, ftsL, ftsI, murE, murF, mraY, murD, ftsW, murG, murC, ddl, ftsQ, ftsA, ftsZ, murA, mpl, mrcB, KKA98708.1, erpA, ftsB -> Mixed, incl. Regulation of cell shape, and Cell division site
KKB00442.1, murB, mreB, MreC, mreD, mnmC, alr, rhlB, rsfS, rlmH, mrdA, mrdB, dacA, mraZ, rsmH, ftsL, ftsI, murE, murF, mraY, murD, ftsW, murG, murC, ddl, ftsQ, ftsA, ftsZ, murA, mpl, mrcB, KKA98708.1, erpA, ftsB -> Regulation of cell shape, and Cell division site
murB, mreB, MreC, mreD, rhlB, rsfS, rlmH, mrdA, mrdB, mraZ, rsmH, ftsL, ftsI, murE, murF, mraY, murD, ftsW, murG, murC, ddl, ftsQ, ftsA, ftsZ, murA, mpl, ftsB -> Regulation of cell shape, and Cell division site
murB, mraZ, rsmH, ftsL, ftsI, murE, murF, mraY, murD, ftsW, murG, murC, ddl, ftsQ, ftsA, ftsZ, murA, ftsB -> Peptidoglycan synthesis, and Cell division site
ftsI, murE, murF, mraY, murD, ftsW, murG, murC, ddl, ftsA, ftsZ -> Peptidoglycan synthesis
murE, murF, mraY, murD, murG -> Mur ligase, C-terminal, and Vancomycin resistance
rhlB, rsfS, rlmH, mrdA, mrdB -> Mixed, incl. Cell cycle protein, and Regulation of cellular component biogenesis
KKB00442.1, dacA, mrcB, KKA98708.1, erpA -> Serine-type D-Ala-D-Ala carboxypeptidase activity, and FeS cluster insertion protein
KKB00233.1, KKB00234.1, ftsE, ftsX, MepM -> Peptidase family M23, and ABC transporter, lipoprotein release, LolD-like
murJ, KKB00033.1, tsaD, KKB00150.1, KKB00151.1, KKB00153.1, lspA, tadA, lgt, KKA99549.1, rppH, tilS, KKA98799.1, hflX, hfq, miaA, KKA98852.1, tsaE, KKA98854.1, KKA98855.1, neuC, KKA98860.1, NeuB, KKA99398.1, KKA98863.1, tsaB, birA -> Mostly uncharacterized, incl. tRNA threonylcarbamoyladenosine modification, and O-Antigen nucleotide sugar biosynthesis
tsaD, hflX, hfq, miaA, KKA98852.1, tsaE, KKA98854.1, KKA98855.1, neuC, KKA98860.1, NeuB, KKA99398.1, KKA98863.1, tsaB -> Mixed, incl. tRNA threonylcarbamoyladenosine modification, and O-Antigen nucleotide sugar biosynthesis
hflX, hfq, miaA, KKA98852.1, KKA98854.1, KKA98855.1 -> Mixed, incl. Lysin motif, and LSM domain superfamily
rplS, rpsP, rpsT, rplL, rplJ, rplA, rplK, tuf, rpsU, rpsJ, rplC, rplD, rplW, rplB, rpsS, rplV, rpsC, rplP, rpmC, rpsQ, rpmH, fusA, rpsG, rpsL, rpmG, rpmB, rpsB, tsf, rpmE2, rpmJ, rpmI, rplT, rpmF, rplI, rpsR, prfB, rplM, rpsI, rplY, rpsO, efp, rplU, rpmA, rpmE, KKA98454.1, rplQ, rpsK, rpsM, secY, rplO, rpsE, rplR, rplF, rpsH, rpsN, rplE, rplX, rplN -> Ribosome
neuC, KKA98860.1, NeuB, KKA99398.1, KKA98863.1 -> Mixed, incl. Protein acylation, and GDSL-like Lipase/Acylhydrolase
murJ, KKB00150.1, KKB00151.1, KKB00153.1, lspA, tadA, lgt, KKA99549.1, rppH, tilS, KKA98799.1, birA -> Mostly uncharacterized, incl. PP-loop family, and NUDIX hydrolase
tadA, lgt, KKA99549.1, rppH, tilS, KKA98799.1, birA -> Mixed, incl. PP-loop family, and NUDIX hydrolase
rplS, rpsP, rpsT, rplL, rplJ, rplA, rplK, tuf, rpsU, rpsJ, rplC, rplD, rplW, rplB, rpsS, rplV, rpsC, rplP, rpmC, rpsQ, rpmH, fusA, rpsG, rpsL, rpmG, rpmB, rpsB, tsf, rpmI, rplT, rpmF, rplI, rpsR, rplM, rpsI, rplY, rpsO, efp, rplU, rpmA, rplQ, rpsK, rpsM, secY, rplO, rpsE, rplR, rplF, rpsH, rpsN, rplE, rplX, rplN -> Ribosome
